Minicystis-rosea (paromita98/RECONSTRUCTION-OF-GENOME-SCALE-METABOLIC-MODEL): PYR-TO-BUT-NADPH
Organism: Minicystis rosea
3 reactions and 5 genes.

1. (S)-3-Hydroxybutanoyl-CoA:NADP+ oxidoreductase, EC 1.1.1.157
   H+ + NADPH + Acetoacetyl-CoA → NADP + (S)-3-Hydroxybutyryl-CoA  (cytosol)
   Genes: NZ_CP016211_1_12355973_12355128

2. (S)-3-Hydroxybutanoyl-CoA:NADP+ oxidoreductase, EC 1.1.1.36
   2 H+ + NADPH + Acetoacetyl-CoA → NADP + 3-Hydroxybutanoyl-CoA  (cytosol)
   Genes: NZ_CP016211_1_11580720_11578555 or NZ_CP016211_1_3588339_3586228 or NZ_CP016211_1_12355973_12355128

3. (S)-3-hydroxyacyl-CoA:NAD+ oxidoreductase, EC 1.1.1.35
   H+ + NADH + 3-Oxoadipyl-CoA → NAD + (3S)-3-Hydroxyadipyl-CoA  (cytosol)
   Genes: NZ_CP016211_1_11580693_11578555 or NZ_CP016211_1_3588381_3586222